Organism: Albidovulum denitrificans. Proteins placed by automatic annotation (unreviewed entries).

Sub-pathway: pyridoxine 5'-phosphate from D-erythrose 4-phosphate
Step 4 of 5: 4-hydroxythreonine-4-phosphate dehydrogenase (EC 1.1.1.262). Genes: pdxA (LX70_00530, A0A2S8SDG4)
  4-(phosphooxy)-L-threonine + NAD(+) = 3-amino-2-oxopropyl phosphate + CO2 + NADH [RHEA:32275]
Step 5 of 5: pyridoxine 5'-phosphate synthase (EC 2.6.99.2). Genes: pdxJ (LX70_03145, A0A2S8S4U5)
  3-amino-2-oxopropyl phosphate + 1-deoxy-D-xylulose 5-phosphate = pyridoxine 5'-phosphate + phosphate + 2 H2O + H(+) [RHEA:15265]

Pathway: pyridoxine 5'-phosphate biosynthesis (cofactor biosynthesis) in Albidovulum denitrificans.
